Pathway: Lipoic acid metabolism - Ezakiella coagulans
KEGG pathway ecou00785
Organism: Ezakiella coagulans (Prokaryotes > Bacteria > other Bacillota > Ezakiella)
Genes are placed on KEGG's reference pathway by orthology. The organism may not use every step.
Class: Metabolism > Metabolism of cofactors and vitamins

[Lipoic acid biosynthesis, plants and bacteria, octanoyl-ACP => dihydrolipoyl-E2/H (module M00881, complete in this genome)]
Step 1: Octanoyl-[acp] => [Lipoyl-carrier protein E2]-N6-octanoyl-L-lysine. Octanoyl-[acp] + Lipoyl-carrier protein E2 <=> [Lipoyl-carrier protein E2]-N6-octanoyl-L-lysine + Acyl-carrier protein (R12427, EC 2.3.1.181). Catalysed by lipoyl(octanoyl) transferase: M1R54_01185.
Step 2: [Lipoyl-carrier protein E2]-N6-octanoyl-L-lysine => Enzyme N6-(dihydrolipoyl)lysine. [Lipoyl-carrier protein E2]-N6-octanoyl-L-lysine + [Fe-S] cluster scaffold protein carrying a [4Fe-4S]2+ cluster + 2 S-Adenosyl-L-methionine + 2 Reduced [2Fe-2S] ferredoxin + 8 H+ <=> Enzyme N6-(dihydrolipoyl)lysine + [Fe-S] cluster scaffold protein + 2 Hydrogen sulfide + 4 Fe2+ + 2 L-Methionine + 2 5'-Deoxyadenosine + 2 Oxidized [2Fe-2S] ferredoxin (R12423, EC 2.8.1.8). Catalysed by lipoyl synthase: lipA (M1R54_03900).
Step 3: From the substrate of step 1: Octanoyl-[acp] => [Glycine cleavage system H]-N6-octanoyl-L-lysine. Octanoyl-[acp] + Glycine cleavage system H <=> [Glycine cleavage system H]-N6-octanoyl-L-lysine + Acyl-carrier protein (R12428, EC 2.3.1.181). Catalysed by lipoyl(octanoyl) transferase: M1R54_01185.
Step 4: [Glycine cleavage system H]-N6-octanoyl-L-lysine => Dihydrolipoylprotein. [Glycine cleavage system H]-N6-octanoyl-L-lysine + [Fe-S] cluster scaffold protein carrying a [4Fe-4S]2+ cluster + 2 S-Adenosyl-L-methionine + 2 Reduced [2Fe-2S] ferredoxin + 8 H+ <=> Dihydrolipoylprotein + [Fe-S] cluster scaffold protein + 2 Hydrogen sulfide + 4 Fe2+ + 2 L-Methionine + 2 5'-Deoxyadenosine + 2 Oxidized [2Fe-2S] ferredoxin (R12424, EC 2.8.1.8). Catalysed by lipoyl synthase: lipA.

[Glycine cleavage system (module M00621, partly present)]
Step 1: Glycine + Lipoylprotein <=> [Protein]-S8-aminomethyldihydrolipoyllysine + CO2 (R03425, EC 1.4.4.2). Catalysed by glycine cleavage system P protein (glycine dehydrogenase) subunit 1: gcvPA (M1R54_06970); glycine cleavage system P protein (glycine dehydrogenase) subunit 2: gcvPB (M1R54_06975).
Step 2: [Protein]-S8-aminomethyldihydrolipoyllysine + Tetrahydrofolate <=> Dihydrolipoylprotein + 5,10-Methylenetetrahydrofolate + Ammonia (R04125, EC 2.1.2.10). Catalysed by glycine cleavage system T protein (aminomethyltransferase): gcvT (M1R54_06960).
Step 3: Dihydrolipoylprotein <=> Lipoylprotein. Reaction R03815. No gene is listed for this step.
Step 4: From the substrate of step 2: Glycine + Tetrahydrofolate => Ammonia + 5,10-Methylenetetrahydrofolate. Glycine + Tetrahydrofolate + NAD+ <=> 5,10-Methylenetetrahydrofolate + Ammonia + CO2 + NADH + H+ (R01221, EC 1.4.1.27). Catalysed by glycine cleavage system P protein (glycine dehydrogenase) subunit 1: gcvPA; glycine cleavage system P protein (glycine dehydrogenase) subunit 2: gcvPB; glycine cleavage system T protein (aminomethyltransferase): gcvT; glycine cleavage system H protein: gcvH (M1R54_06965).

[Further reactions]
- (R)-Lipoate => Lipoyl-AMP. ATP + (R)-Lipoate <=> Diphosphate + Lipoyl-AMP (R07770, EC 6.3.1.20). Catalysed by lipoate---protein ligase: M1R54_03905.
- Octanoic acid => [Lipoyl-carrier protein E2]-N6-octanoyl-L-lysine. ATP + Octanoic acid + Lipoyl-carrier protein E2 <=> [Lipoyl-carrier protein E2]-N6-octanoyl-L-lysine + AMP + Diphosphate (R12429, EC 6.3.1.20). Catalysed by lipoate---protein ligase: M1R54_03905.
- (R)-Lipoate => Lipoylprotein. ATP + (R)-Lipoate + Glycine cleavage system H <=> Lipoylprotein + AMP + Diphosphate (R12433, EC 6.3.1.20). Catalysed by lipoate---protein ligase: M1R54_03905.
- Dihydrolipoate => Dihydrolipoyl-AMP. ATP + Dihydrolipoate <=> Dihydrolipoyl-AMP + Diphosphate (R12434). Catalysed by lipoate---protein ligase: M1R54_03905.
- (R)-Lipoate => Enzyme N6-(lipoyl)lysine. ATP + (R)-Lipoate + Lipoyl-carrier protein E2 <=> Enzyme N6-(lipoyl)lysine + AMP + Diphosphate (R12449, EC 6.3.1.20). Catalysed by lipoate---protein ligase: M1R54_03905.

[Modules complete in this genome]
- Pyruvate oxidation, pyruvate => acetyl-CoA (M00307)
- Lipoic acid biosynthesis, plants and bacteria, octanoyl-ACP => dihydrolipoyl-E2/H (M00881)
